Propanoyl-CoA degradation in Mycobacterium shinjukuense

Class: Metabolic intermediate metabolism. Proteins placed by automatic annotation (unreviewed entries).

Sub-pathway: succinyl-CoA from propanoyl-CoA
Step 3 of 3: methylmalonyl-CoA mutase (EC 5.4.99.2). Genes: mutA (MSHI_17120, A0A7I7MNT8)
  (R)-methylmalonyl-CoA = succinyl-CoA [RHEA:22888]
